# Glycolysis / Gluconeogenesis - Candidatus Portiera aleyrodidarum BT-B-HRs
KEGG pathway ple00010
Organism: Candidatus Portiera aleyrodidarum BT-B-HRs (Prokaryotes > Bacteria > other Gammaproteobacteria > Portiera)
The steps and any description are KEGG's general ones. This genome's genes are matched to them by orthology.
Class: Metabolism > Carbohydrate metabolism

Glycolysis is the process of converting glucose into pyruvate and generating small amounts of ATP (energy) and NADH (reducing power). It is a central pathway that produces important precursor metabolites: six-carbon compounds of glucose-6P and fructose-6P and three-carbon compounds of glycerone-P, glyceraldehyde-3P, glycerate-3P, phosphoenolpyruvate, and pyruvate. Acetyl-CoA, another important precursor metabolite, is produced by oxidative decarboxylation of pyruvate. When the enzyme genes of this pathway are examined in completely sequenced genomes, the reaction steps of three-carbon compounds from glycerone-P to pyruvate form a conserved core module, which is found in almost all organisms and which sometimes contains operon structures in bacterial genomes. Gluconeogenesis is a synthesis pathway of glucose from noncarbohydrate precursors. It is essentially a reversal of glycolysis with minor variations of alternative paths.

Pyruvate oxidation, pyruvate => acetyl-CoA (module M00307, complete in this genome):
1. Pyruvate + Thiamin diphosphate => 2-(alpha-Hydroxyethyl)thiamine diphosphate. Pyruvate + Thiamin diphosphate <=> 2-(alpha-Hydroxyethyl)thiamine diphosphate + CO2 (R00014, EC 1.2.4.1). Catalysed by pyruvate dehydrogenase E1 component: aceE (B186_151).
2. 2-(alpha-Hydroxyethyl)thiamine diphosphate + Enzyme N6-(lipoyl)lysine <=> [Dihydrolipoyllysine-residue acetyltransferase] S-acetyldihydrolipoyllysine + Thiamin diphosphate (R03270, EC 1.2.4.1). Catalysed by pyruvate dehydrogenase E1 component: aceE.
3. [Dihydrolipoyllysine-residue acetyltransferase] S-acetyldihydrolipoyllysine <=> Acetyl-CoA + Enzyme N6-(dihydrolipoyl)lysine. Acetyl-CoA + Enzyme N6-(dihydrolipoyl)lysine <=> CoA + [Dihydrolipoyllysine-residue acetyltransferase] S-acetyldihydrolipoyllysine (R02569, EC 2.3.1.12). Catalysed by pyruvate dehydrogenase E2 component (dihydrolipoyllysine-residue acetyltransferase): aceF (B186_150).
Alternative to steps 1-3: Pyruvate => Acetyl-CoA. Pyruvate + CoA + NAD+ <=> Acetyl-CoA + CO2 + NADH + H+ (R00209, EC 1.2.1.104). Catalysed by pyruvate dehydrogenase E1 component: aceE; dihydrolipoyl dehydrogenase: lpd (B186_125); pyruvate dehydrogenase E2 component (dihydrolipoyllysine-residue acetyltransferase): aceF.
4. Enzyme N6-(dihydrolipoyl)lysine <=> Enzyme N6-(lipoyl)lysine. Enzyme N6-(dihydrolipoyl)lysine + NAD+ <=> Enzyme N6-(lipoyl)lysine + NADH + H+ (R07618, EC 1.8.1.4). Catalysed by dihydrolipoyl dehydrogenase: lpd.

Further reactions:
alpha-D-Glucose => alpha-D-Glucose 6-phosphate. ATP + alpha-D-Glucose <=> ADP + alpha-D-Glucose 6-phosphate (R01786, EC 2.7.1.2). Catalysed by glucokinase: glk (B186_212).
beta-D-Glucose => beta-D-Glucose 6-phosphate. ATP + beta-D-Glucose <=> ADP + beta-D-Glucose 6-phosphate (R01600, EC 2.7.1.2). Catalysed by glucokinase: glk.

Modules complete in this genome:
Pyruvate oxidation, pyruvate => acetyl-CoA (M00307)
